Subunit: ANO4
Organism: Homo sapiens

Predicted complexes listed under this subunit:
1. ANO9, ANO4 [hu.MAP3]
2. ANO4, TMEM101 [hu.MAP3]
3. ANO9, ANO4, TMEM101 [hu.MAP3]